Phosphatidylinositol signaling pathway in Macaca fascicularis

Class: Signal transduction. Proteins placed by automatic annotation (unreviewed entries).

Member. Genes: ENSMFAG00000004754.2 (A0A2K5UC87)
  1D-myo-inositol 3,4-bisphosphate + H2O = 1D-myo-inositol 3-phosphate + phosphate [RHEA:43388]
Member. Genes: ENSMFAG00000032305.2 (A0A2K5V828)
  1D-myo-inositol 3,4-bisphosphate + H2O = 1D-myo-inositol 3-phosphate + phosphate [RHEA:43388]
  1D-myo-inositol 1,3,4-trisphosphate + H2O = 1D-myo-inositol 1,3-bisphosphate + phosphate [RHEA:43392]
Member. Genes: ENSMFAG00000032305.2 (A0A2K5V832)
  1D-myo-inositol 1,3,4-trisphosphate + H2O = 1D-myo-inositol 1,3-bisphosphate + phosphate [RHEA:43392]
  1D-myo-inositol 3,4-bisphosphate + H2O = 1D-myo-inositol 3-phosphate + phosphate [RHEA:43388]
